Organism: Candidatus Formimonas warabiya. Proteins placed by automatic annotation (unreviewed entries).

Sub-pathway: sirohydrochlorin from precorrin-2
Step 1 of 1: precorrin-2 dehydrogenase (EC 1.3.1.76). Genes: DCMF_28120 (A0A3G1L0D5)
  precorrin-2 + NAD(+) = sirohydrochlorin + NADH + 2 H(+) [RHEA:15613]

Pathway: siroheme biosynthesis (porphyrin-containing compound metabolism) in Candidatus Formimonas warabiya.
